Organism: Dictyostelium discoideum

Inferred computationally, by protein orthology, from the curated human pathway; names of forms and residue numbers follow that pathway's proteins.

Steps in order:

Step 1. AKT1 phosphorylates eNOS
Inputs: eNOS:CaM:HSP90:p-AKT1 [plasma membrane] + ATP [cytosol]
Outputs: p-S1177-eNOS:CaM:HSP90:p-AKT1 [plasma membrane] + ADP [cytosol] + H+ [cytosol]
Catalysed by: eNOS:CaM:HSP90:p-AKT1 [plasma membrane], protein serine/threonine kinase activity (active unit: Homologues of p-T308,S473-AKT1) (EC 2.7.11.-)
Where:
  eNOS:CaM:HSP90:p-AKT1 = complex of Homologues of p-T308,S473-AKT1, eNOS:CaM:HSP90
  Homologues of p-T308,S473-AKT1 = any of p-T308,S473-AKT1 (pkbA), p-T308,S473-AKT1 (DDB_G0288795)
  p-T308,S473-AKT1 (pkbA): with O-phospho-L-threonine at 308, O-phospho-L-serine at 473
  p-T308,S473-AKT1 (DDB_G0288795): with O-phospho-L-threonine at 308, O-phospho-L-serine at 473
  eNOS:CaM:HSP90 = complex of CALM1:4Ca2+, palmitoylated, myristoylated eNOS dimer, HSP90AA1 (hspD)
  CALM1:4Ca2+ = complex of Ghost homologue of CALM1, 4 Ca2+
  palmitoylated, myristoylated eNOS dimer = complex of 2 FAD(3-), 2 2xPalmC-MyrG-NOS3 (redB), 2 ferroheme, Zn2+, 2 FMN
  2xPalmC-MyrG-NOS3 (redB): with S-palmitoyl-L-cysteine at 15, S-palmitoyl-L-cysteine at 26, N-myristoylglycine at 2
  ferroheme = ferroheme b(2-)
  p-S1177-eNOS:CaM:HSP90:p-AKT1 = complex of CALM1:4xCa2+, p-S1177-eNOS dimer, HSP90AA1 (hspD), Homologues of p-T308,S473-AKT1
  CALM1:4xCa2+ = complex of 4 Ca2+, Ghost homologue of CALM1
  p-S1177-eNOS dimer = complex of 2 phospho-2xPalmC-MyrG-p-S1177-NOS3 (redB), 2 FAD(3-), 2 BH4, 2 ferroheme, Zn2+, 2 FMN
  phospho-2xPalmC-MyrG-p-S1177-NOS3 (redB): with O-phospho-L-serine at 1177, S-palmitoyl-L-cysteine at 15, S-palmitoyl-L-cysteine at 26, N-myristoylglycine at 2
  BH4 = sapropterin
References, PMID: 10376602, 10376603, 10469573
Next: step 2

Step 2. The cofactor BH4 is required for electron transfer in the eNOS catalytic cycle
Inputs: BH4 [cytosol] + p-S1177-eNOS:CaM:HSP90:p-AKT1 [plasma membrane]
Outputs: p-S1177-eNOS:CaM:HSP90:p-AKT1:BH4 [plasma membrane]
Catalysed by: p-S1177-eNOS:CaM:HSP90:p-AKT1 [plasma membrane], tetrahydrobiopterin binding (active unit: phospho-2xPalmC-MyrG-p-S1177-NOS3 (redB))
Where:
  p-S1177-eNOS:CaM:HSP90:p-AKT1:BH4 = complex of BH4, p-S1177-eNOS:CaM:HSP90:p-AKT1
References, PMID: 15476407, 19583767
Next: step 3

Step 3. NO biosynthesis
Inputs: O2 + 2 L-Arg + 3 NADPH + H+
Outputs: 2 L-Citrulline + 2 NO + 4 H2O + 3 NADP+
Compartment: cytosol
Catalysed by: p-S1177-eNOS:CaM:HSP90:p-AKT1:BH4 [plasma membrane], nitric-oxide synthase activity (active unit: phospho-2xPalmC-MyrG-p-S1177-NOS3 (redB)) (EC 1.14.13.39)
Inhibitors (-): ADMA
Where:
  L-Arg = L-argininium(1+)
  L-Citrulline = L-citrulline zwitterion
  NO = nitric oxide
  ADMA = N(omega),N(omega)-dimethyl-L-argininium(1+)
References, PMID: 8782602, 1378832, 7526779, 9173876, 15467163

Step 4. mTORC2 phosphorylates AKT at S473
Inputs: AKT:PIP3 [plasma membrane] + ATP [cytosol]
Outputs: p-S-AKT:PIP3 [plasma membrane] + ADP [cytosol]
Catalysed by: mTORC2:PIP3 [plasma membrane], protein serine/threonine kinase activity (active unit: tor) (EC 2.7.11.-)
Inhibitors (-): AKT:PIP3:THEM4/TRIB3 [plasma membrane]
Where:
  AKT:PIP3 = complex of PIP3, AKT
  PIP3 = 1-phosphatidyl-1D-myo-inositol 3,4,5-trisphosphate(7-)
  AKT = any of Homologues of AKT1, AKT2 (pkbA), Homologues of AKT3
  Homologues of AKT1 = any of AKT1 (pkbA), AKT1 (DDB_G0288795)
  Homologues of AKT3 = any of AKT3 (pkbA), AKT3 (DDB_G0288795)
  p-S-AKT:PIP3 = complex of PIP3, p-S-AKT
  p-S-AKT = any of Homologues of p-S473-AKT1, p-S474-AKT2 (pkbA), Homologues of p-S472-AKT3
  Homologues of p-S473-AKT1 = any of p-S473-AKT1 (pkbA), p-S473-AKT1 (DDB_G0288795)
  p-S473-AKT1 (pkbA): with O-phospho-L-serine at 473
  p-S473-AKT1 (DDB_G0288795): with O-phospho-L-serine at 473
  p-S474-AKT2 (pkbA): with O-phospho-L-serine at 474
  Homologues of p-S472-AKT3 = any of p-S472-AKT3 (pkbA), p-S472-AKT3 (DDB_G0288795)
  p-S472-AKT3 (pkbA): with O-phospho-L-serine at 472
  p-S472-AKT3 (DDB_G0288795): with O-phospho-L-serine at 472
  mTORC2:PIP3 = complex of piaA, MAPKAP1:PIP3, tor, lst8, Ghost homologue of PRR5
  MAPKAP1:PIP3 = complex of PIP3, ripA
  AKT:PIP3:THEM4/TRIB3 = complex of AKT:PIP3, THEM4 (DDB_G0273293)
References, PMID: 15268862, 15314020, 19303758, 15718470, 12167717, 15467718
Follows, from another pathway: PIP3 recruits AKT to the membrane
Next: step 6

Step 5. PIP3 recruits PDPK1 to the membrane
Inputs: PIP3 [plasma membrane] + PDPK1 (pdkA) [cytosol]
Outputs: PDPK1:PIP3 [plasma membrane]
Where:
  PDPK1:PIP3 = complex of PDPK1 (pdkA), PIP3
References, PMID: 9895304
Follows, from another pathway: PI3K alpha, beta, gamma convert PIP2 to PIP3; G beta:gamma activated PI3Kgamma converts PIP2 to PIP3
Next: step 6

Step 6. AKT binds PDPK1
Inputs: PDPK1:PIP3 + p-S-AKT:PIP3
Outputs: p-S-AKT:PDPK1:PIP3
Compartment: plasma membrane
Where:
  p-S-AKT:PDPK1:PIP3 = complex of PDPK1:PIP3, p-S-AKT:PIP3
References, PMID: 12167717, 15718470

Participating genes (10): DDB_G0273293, DDB_G0288795, hspD, lst8, pdkA, piaA, pkbA, redB, ripA, tor

These steps make up the pathway: VEGFR2 mediated vascular permeability
Reactome R-DDI-5218920

Parent pathway: VEGFA-VEGFR2 Pathway

References, PMID: 9169492, 12062722, 17008595